Organism: Geodermatophilus poikilotrophus. Proteins placed by automatic annotation (unreviewed entries).

Sub-pathway: 1,4-dihydroxy-2-naphthoate from chorismate
Step 2 of 7: 2-succinyl-5-enolpyruvyl-6-hydroxy-3-cyclohexene-1-carboxylic-acid synthase (EC 2.2.1.9). Genes: menD (SAMN04488546_3789, A0A1I0HD62)
  isochorismate + 2-oxoglutarate + H(+) = 5-enolpyruvoyl-6-hydroxy-2-succinyl-cyclohex-3-ene-1-carboxylate + CO2 [RHEA:25593]
Step 4 of 7: o-succinylbenzoate synthase (EC 4.2.1.113). Genes: menC (SAMN04488546_3790, A0A1I0HFP6)
  (1R,6R)-6-hydroxy-2-succinyl-cyclohexa-2,4-diene-1-carboxylate = 2-succinylbenzoate + H2O [RHEA:10196]
Step 6 of 7: 1,4-dihydroxy-2-naphthoyl-CoA synthase (EC 4.1.3.36). Genes: menB (SAMN04488546_4257, A0A1I0I7M0)
  2-succinylbenzoyl-CoA + H(+) = 1,4-dihydroxy-2-naphthoyl-CoA + H2O [RHEA:26562]

Pathway: 1,4-dihydroxy-2-naphthoate biosynthesis (quinol/quinone metabolism) in Geodermatophilus poikilotrophus.
